ω- hydroxylation of laurate

Organism: Lactuca sativa
Source: LettuceCyc enzyme list, placed on PMN pathways by enzyme name (computationally predicted pathway/genome database)

Reaction steps:
1. laurate + NADH + dioxygen + H+ => 12-hydroxylaurate + NAD+ + H2O (EC 1.14.13; RXN-11336)
   no enzyme is linked to this step in the database
2. laurate + NADPH + dioxygen + H+ => 11-hydroxydodecanoate + NADP+ + H2O (EC 1.14.13; RXN-11340)
   enzyme: laurate 11-monooxygenase, encoded by LSAT_1_V5_GN_2_22081, LSAT_1_V5_GN_6_26860

Genes (2): LSAT_1_V5_GN_2_22081, LSAT_1_V5_GN_6_26860

Identifier: PWY-6468
Pathway class: Unusual Fatty Acid Biosynthesis
Evidence in the reference record: computational

Summary (from the reference record of this pathway):
Omega fatty acids are hypothesized to play a role in cell signaling processes. They also present an alternate route for fatty acid metabolism. Mammalian omega hydroxylases such as the ones in rat and humans have shown to be responsible for the metabolism of arachidonic acid to its omega hydroxy derivatives reviewed here [PMID 11513330]. Fatty acid monooxygenases found in tubers were speculated to play a part in plant defense, as they form suberin. Their role in suberization during wound healing in tubers was demonstrated in studies conducted in 1978 [PMID 16662431], [PMID 710415]. Subsequently omega fatty acid hydroxylases have been demonstrated to play a role in plant defense in the model plant Arabidopsis [PMID 17868380]. Vicia sativa seedlings hydroxylate ω-1 laurate exclusively at the methyl terminus, and this has helped in the development of an experimental system to study the stereochemistry and regioselectivity of fatty acid hydroxylases. A single cytochrome P-450 isoenzyme from Vicia sativa microsomes are able to ω-hydroxylaurate and in-chain unsaturated analogs, and to epoxygenate 11-dodecenoic acid [PMID 1543735]. 11-Dodecynoic acid is a potent and specific inactivator of Vicia sativa [PMID 3341756] and Helianthus tuberosus lauric ω-hydroxylases [PMID 6742847].
